Organism: Durio zibethinus
Source: MapMan bin assignment (PLAZA 5.0)

Genes assigned to this bin (2):
- Duzib138G0860
- Duzib133G1079

MapMan bin: Cell cycle organisation > cell cycle control > cyclin-dependent regulation > cyclin activities > cyclin (CYCC)
Identifier: 13.1.1.1.3
Parent bin: Cell cycle organisation > cell cycle control > cyclin-dependent regulation > cyclin activities
